# Biosynthesis of various plant secondary metabolites - Burkholderia multivorans ATCC 17616 (Tohoku)
KEGG pathway bmj00999
Organism: Burkholderia multivorans ATCC 17616 (Tohoku) (Prokaryotes > Bacteria > Betaproteobacteria > Burkholderia)
The steps and any description are KEGG's general ones. This genome's genes are matched to them by orthology.
Class: Metabolism > Biosynthesis of other secondary metabolites

## Reactions
- L-Methionine => S-Adenosyl-L-methionine. Orthophosphate + Diphosphate + S-Adenosyl-L-methionine <=> ATP + L-Methionine + H2O (R00177, EC 2.5.1.6). Catalysed by S-adenosylmethionine synthetase: metK (BMULJ_00154).
- cis-beta-D-Glucosyl-2-hydroxycinnamate => cis-2-Hydroxycinnamate. cis-beta-D-Glucosyl-2-hydroxycinnamate + H2O <=> cis-2-Hydroxycinnamate + D-Glucose (R04998, EC 3.2.1.21). Catalysed by beta-glucosidase: bglX (BMULJ_04098).
- 3-Dehydroshikimate => 3,5-Dehydroshikimate. 3-Dehydroshikimate + NADP+ <=> 3,5-Dehydroshikimate + NADPH + H+ (R12885, EC 1.1.1.25). Catalysed by shikimate dehydrogenase: aroE (BMULJ_05404), aroE (BMULJ_00465).

## Compounds on the reference map, across all species
S-Adenosyl-L-methionine; Acetyl-CoA; Oxaloacetate; L-Aspartate; L-Methionine; Phosphoenolpyruvate; L-Tryptophan; L-Phenylalanine; L-Tyrosine; Malonyl-CoA; Anthranilate; Agmatine; p-Coumaroyl-CoA; Chorismate; Prephenate; Caffeoyl-CoA; Geranylgeranyl diphosphate; Feruloyl-CoA; trans-Cinnamate; trans,trans-Farnesyl diphosphate; Indole; Shikimate; Coniferyl alcohol; Squalene; Bergaptol; Xanthotoxol; (S)-2,3-Epoxysqualene; 1-O-Galloyl-beta-D-glucose; 3-(2-Hydroxyphenyl)propanoate; Gallate; Scopolin; Bergapten; Scopoletin; trans-2-Hydroxycinnamate; Xanthotoxin; Isopimpinellin; Dihydrocoumarin; 3-Dehydroshikimate; 5-Hydroxyxanthotoxin; Indoleglycerol phosphate; p-Coumaroylagmatine; Pentagalloylglucose; DIMBOA-glucoside; trans-beta-D-Glucosyl-2-hydroxycinnamate; Nicotianamine; (+)-Pinoresinol; cis-2-Hydroxycinnamate; cis-beta-D-Glucosyl-2-hydroxycinnamate; Coumarin; Zeaxanthin; Dronabinol; Cannabidiol; Gramine; Hordatine A; Hordatine B; Crocetin; Crocin; beta-Amyrin; Echinocystic acid; Ginsenoside Rg1; Quillaic acid; Angelicin; Esculetin; Fraxetin; Marmesin; Psoralen; Scoparone; Umbelliferone; Deoxypodophyllotoxin; Dihydroanhydropodorhizol; Lariciresinol; Matairesinol; Cannabidiolic acid; Podophyllotoxin; 3-Hydroxyindolin-2-one; Indolin-2-one; 2'-Deoxymugineic acid; 3''-Deamino-3''-oxonicotianamine; Mugineic acid; 3-Epihydroxymugineic acid; 3-Epihydroxy-2'-deoxymugineic acid; HBOA; DIBOA; DIBOA-glucoside; Picrocrocin; Safranal; Oleanolic acid; trans-Crocetin (beta-D-glucosyl) (beta-D-gentibiosyl) ester; TRIBOA-glucoside; Isoscopoletin; Osthenol; Demethylsuberosin; Secoisolariciresinol; Feruloylagmatine; (+)-Columbianetin; Crocetin dialdehyde; (3S)-3-Hydroxycyclocitral; Dammarenediol-II; beta-D-Glucosyl crocetin; Bis(beta-D-glucosyl) crocetin; beta-D-Gentiobiosyl crocetin; Cannabigerolate; 3,5,7-Trioxododecanoyl-CoA; 2,4-Dihydroxy-6-pentylbenzoate; (-)-Lariciresinol; (-)-Pinoresinol; (+)-Secoisolariciresinol; Ginsenoside Rb1; Protopanaxadiol; Protopanaxatriol; Ginsenoside Rd; Ginsenoside Rg3; Ginsenoside F2; Ginsenoside F1; beta-Citraurin; Bursehernin; (-)-5'-Demethylyatein; Pluviatolide; 6-Hydroxyferuloyl-CoA; 3-(Aminomethyl)indole; (1H-Indol-3-yl)-N-methylmethanamine; Delta9-Tetrahydrocannabinolate; Sideretin; 2,4-Dihydroxycinnamoyl-CoA; Ginsenoside C-K; (20S)-Ginsenoside Rh2; Ginsenoside Rh1; Bergamottin; Epoxybergamottin; 6',7'-Dihydroxybergamottin; 3,5-Dehydroshikimate; 5,8-Dihydroxypsoralen; 8-Hydroxybergapten; 6,7,8-Trihydroxycoumarin; Quillaic acid 3-O-beta-D-glucuronide; Quillaic acid 3-O-beta-D-galactosyl-1,2-beta-D-glucuronide; Quillaic acid 3-O-beta-D-xylosyl-1,3-(beta-D-galactosyl-1,2)-beta-D-glucuronide; Quillaic acid 3-O-alpha-L-rhamnosyl-1,3-(beta-D-galactosyl-1,2)-beta-D-glucuronide; Quillaic acid 3-O-beta-D-xylosyl-1,3-(beta-D-galactosyl-1,2)-beta-D-glucuronide-28-O-beta-D-fucoside; Quillaic acid 3-O-alpha-L-rhamnosyl-1,3-(beta-D-galactosyl-1,2)-beta-D-glucuronide-28-O-beta-D-fucoside; Quillaic acid 3-O-beta-D-xylosyl-1,3-(beta-D-galactosyl-1,2)-beta-D-glucuronide-28-O-alpha-L-rhamnosyl-1,2-beta-D-fucoside; Quillaic acid 3-O-alpha-L-rhamnosyl-1,3-(beta-D-galactosyl-1,2)-beta-D-glucuronide-28-O-alpha-L-rhamnosyl-1,2-beta-D-fucoside; Quillaic acid 3-O-beta-D-xylosyl-1,3-(beta-D-galactosyl-1,2)-beta-D-glucuronide-28-O-beta-D-xylosyl-1,4-alpha-L-rhamnosyl-1,2-beta-D-fucoside; Quillaic acid 3-O-alpha-L-rhamnosyl-1,3-(beta-D-galactosyl-1,2)-beta-D-glucuronide-28-O-beta-D-xylosyl-1,4-alpha-L-rhamnosyl-1,2-beta-D-fucoside; Quillaic acid 3-O-beta-D-xylosyl-1,3-(beta-D-galactosyl-1,2)-beta-D-glucuronide-28-O-beta-D-xylosyl-1,3-beta-D-xylosyl-1,4-alpha-L-rhamnosyl-1,2-beta-D-fucoside; Quillaic acid 3-O-alpha-L-rhamnosyl-1,3-(beta-D-galactosyl-1,2)-beta-D-glucuronide-28-O-beta-D-xylosyl-1,3-beta-D-xylosyl-1,4-alpha-L-rhamnosyl-1,2-beta-D-fucoside; Quillaic acid 3-O-beta-D-xylosyl-1,3-(beta-D-galactosyl-1,2)-beta-D-glucuronide-28-O-beta-D-apiosyl-1,3-beta-D-xylosyl-1,4-alpha-L-rhamnosyl-1,2-beta-D-fucoside; Quillaic acid 3-O-alpha-L-rhamnosyl-1,3-(beta-D-galactosyl-1,2)-beta-D-glucuronide-28-O-beta-D-apiosyl-1,3-beta-D-xylosyl-1,4-alpha-L-rhamnosyl-1,2-beta-D-fucoside; Quillaic acid 3-O-beta-D-xylosyl-1,3-(beta-D-galactosyl-1,2)-beta-D-glucuronide 28-O-beta-D-apiosyl-1,3-beta-D-xylosyl-1,4-(beta-D-glucosyl-1,3)-alpha-L-rhamnosyl-1,2-(alpha-L-rhamnosyl-1,3)-4-O-acetyl-beta-D-fucoside

## Related pathways
- Glycolysis / Gluconeogenesis; Citrate cycle (TCA cycle); Cysteine and methionine metabolism; Phenylalanine, tyrosine and tryptophan biosynthesis; Terpenoid backbone biosynthesis
